Aromatic Compound degradation in Alteromonas australica H 17
Subsystem of EMBL GEMs Alteromonas australica H 17, a genome-scale metabolic model of Alteromonas australica H 17. It holds 5 reactions and 2 genes.
The model file names no subsystems; reactions are grouped by the subsystem or pathway that their identifiers have in BiGG, VMH, KEGG or MetaCyc, so a group may be only a fragment of its pathway.

reaction | equation | compartment | EC | gene rule | PMID
BSCT: Benzoylsuccinyl-CoA thiolase | CoA + 4 H+ + O-Succinylbenzoyl-CoA <=> Succinyl-CoA + Benzoyl-CoA | cytosol | - | - | -
SUCBZT1: Succinyl:benzoate CoA transferase | 4 H+ + Succinyl-CoA + Benzoate <=> Succinate + Benzoyl-CoA | cytosol | - | EP13_RS00895 | -
SUCBZT2: Succinyl:4-hydroxybenzoate CoA transferase | 4-Hydroxybenzoate + Succinyl-CoA <=> Succinate + 4 hydroxybenoyl CoA | cytosol | - | EP13_RS00895 | -
BZDH: Benzaldehyde dehydrogenase | H2O + NAD+ + Benzaldehyde => 2 H+ + NADH + Benzoate | cytosol | 1.2.1.29 | EP13_RS17060 | -
VNDH_2: VNDH 2 | H2O + NAD+ + 4-Hydroxybenzaldehyde => 4-Hydroxybenzoate + 2 H+ + NADH | cytosol | 1.2.1.64 | EP13_RS17060 | -

Genes: EP13_RS17060, EP13_RS00895